gluconeogenesis I in Candidatus Scatosoma pullistercoris
Subsystem of SRR22360832_bin.23 (ParkinsonLab/Chicken_microbiome), a genome-scale metabolic model of Candidatus Scatosoma pullistercoris. It holds 9 reactions and 3 genes.

reaction | equation | compartment | EC | gene rule | PMID
rxn00558_c0: D-glucose-6-phosphate aldose-ketose-isomerase | D-glucose-6-phosphate <-> D-fructose-6-phosphate | cytosol | 5.3.1.9 | k141_138157_22_1155 | -
rxn02380_c0: beta-D-Glucose 6-phosphate ketol-isomerase | beta-D-Glucose 6-phosphate <-> D-fructose-6-phosphate | cytosol | 5.3.1.9 | k141_138157_22_1155 | -
rxn00786_c0: D-fructose-1,6-bisphosphate D-glyceraldehyde-3-phosphate-lyase (glycerone-phosphate-forming) | D-fructose-1,6-bisphosphate <-> Glycerone-phosphate + Glyceraldehyde3-phosphate | cytosol | 4.1.2.13, 4.1.2.7 | k141_59116_3501_4433 | -
rxn00747_c0: D-glyceraldehyde-3-phosphate aldose-ketose-isomerase | Glyceraldehyde3-phosphate <-> Glycerone-phosphate | cytosol | 5.3.1.1 | k141_142781_1928_1191 | -
rxn01334_c0: Sedoheptulose 1,7-bisphosphate D-glyceraldehyde-3-phosphate-lyase | Sedoheptulose 1,7-bisphosphate <-> Glycerone-phosphate + D-Erythrose4-phosphate | cytosol | 4.1.2.13, 4.1.2.7 | k141_59116_3501_4433 | -
rxn01870_c0: D-Fructose 1-phosphate D-glyceraldehyde-3-phosphate-lyase | D-fructose-1-phosphate <-> Glycerone-phosphate + D-Glyceraldehyde | cytosol | 4.1.2.13, 4.1.2.7 | k141_59116_3501_4433 | -
rxn15116_c0: beta-D-fructose-1,6-bisphosphate D-glyceraldehyde-3-phosphate-lyase (glycerone-phosphate-forming) | 1,6-di-O-phosphonato-beta-D-fructofuranose <-> Glycerone-phosphate + Glyceraldehyde3-phosphate | cytosol | 4.1.2.13, 4.1.2.7 | k141_59116_3501_4433 | -
rxn01977_c0: alpha-D-Glucose 6-phosphate ketol-isomerase | D-glucose-6-phosphate <-> beta-D-Glucose 6-phosphate | cytosol | 5.3.1.9 | k141_138157_22_1155 | -
rxn15364_c0: alpha-D-Glucose 6-phosphate ketol-isomerase | 6-O-phosphonato-alpha-D-glucopyranose <-> 6-O-phosphonato-beta-D-fructofuranose | cytosol | 5.3.1.9 | k141_138157_22_1155 | -

Genes: k141_138157_22_1155, k141_142781_1928_1191, k141_59116_3501_4433